Tetrahydrofolylpolyglutamate biosynthesis in Danionella cerebrum

Class: Cofactor biosynthesis. Proteins placed by automatic annotation (unreviewed entries).

Member: tetrahydrofolate synthase (EC 6.3.2.17). Genes: DNTS_024585 (A0A553NHF4)
  (6S)-5,6,7,8-tetrahydrofolyl-(gamma-L-Glu)(n) + L-glutamate + ATP = (6S)-5,6,7,8-tetrahydrofolyl-(gamma-L-Glu)(n+1) + ADP + phosphate + H(+) [RHEA:10580]
